Glutathione metabolism in unclassified Oscillospiraceae (metagenomic species pangenome msp_0552)
Subsystem of Gut microbiome atlas model msp_0552, a genome-scale metabolic model of unclassified Oscillospiraceae (metagenomic species pangenome msp_0552). It holds 7 reactions.
The model file names no subsystems; reactions are grouped by the subsystem or pathway that their identifiers have in BiGG, VMH, KEGG or MetaCyc, so a group may be only a fragment of its pathway.

- 2 H2O + ATP + 5-Oxoproline -> ADP + Phosphate + L-Glutamate + H+ in the cytosol. 5-Oxoproline amidohydrolase (ATP-hydrolysing) (EC 3.5.2.9), no gene assigned.
- H2O + GSH <-> L-Glutamate + Cys-Gly in the cytosol. glutathione hydralase (periplasmic) (EC 2.3.2.2, 3.4.11.4), no gene assigned.
- H2O + Cys-Gly <-> Glycine + L-Cysteine in the cytosol. membrane alanyl aminopeptidase (EC 3.4.11.2, 3.4.11.1, 3.4.11.23, 3.4.13.3), no gene assigned.
- NADP + Isocitrate -> NADPH + CO2 + 2-Oxoglutarate in the cytosol. Isocitrate:NADP+ oxidoreductase (decarboxylating) (EC 1.1.1.42), no gene assigned.
- S-Adenosylmethioninamine + Cadaverine -> H+ + 5-Methylthioadenosine + Aminopropylcadaverine in the cytosol. S-adenosylmethioninamine:cadaverine 3-aminopropyltransferase (EC 2.5.1.16), no gene assigned.
- H2O + 2'-Deoxyribonucleoside diphosphate + Tryparedoxin disulfide -> 2 H+ + Ribonucleoside diphosphate + Tryparedoxin in the cytosol. 2'-deoxyribonucleoside-diphosphate:tryparedoxin-disulfide (EC 1.17.4.1), no gene assigned.
- TSH + Ribonucleoside diphosphate -> H2O + TSST + 2'-Deoxyribonucleoside diphosphate in the cytosol. 2'-deoxyribonucleoside-diphosphate:trypanothione-disulfide (EC 1.17.4.1), no gene assigned.